cutin biosynthesis

Organism: Eutrema salsugineum
Source: EsalsugineumCyc enzyme list, placed on PMN pathways by enzyme name (computationally predicted pathway/genome database)

Reaction steps:
1. oleoyl-CoA + H2O => H+ + oleate + coenzyme A (EC 3.1.2.2; RXN-9666)
   no enzyme is linked to this step in the database
2. oleate + dioxygen + a reduced [NADPH-hemoprotein reductase] => 18-hydroxyoleate + an oxidized [NADPH-hemoprotein reductase] + H2O (EC 1.14.14.80; RXN-16400)
   no enzyme is linked to this step in the database
3. 18-hydroxyoleate + NADP+ => 18-oxo-oleate + NADPH + H+ (EC 1.1.1; RXN-16416)
   enzyme: 18-hydroxyoleate dehydrogenase, encoded by THHALV10015262M.G, THHALV10013065M.G, THHALV10007216M.G, THHALV10015625M.G, THHALV10005870M.G, THHALV10015735M.G, THHALV10018308M.G
4. 18-oxo-oleate + NADP+ + H2O => α,ω-9Z-octadecenedioate + NADPH + 2 H+ (EC 1.2.1; RXN-16417)
   no enzyme is linked to this step in the database
5. a hydroperoxy-fatty-acyl-[lipid] + oleate => 9,10-epoxystearate + a hydroxy-fatty-acyl-[lipid] (EC 1.11.2.3; RXN-9804)
   no enzyme is linked to this step in the database
   follows step 1
6. 9,10-epoxystearate + dioxygen + a reduced [NADPH-hemoprotein reductase] => 9,10-epoxy-18-hydroxystearate + H2O + an oxidized [NADPH-hemoprotein reductase] (EC 1.14.14.80; RXN-9805)
   no enzyme is linked to this step in the database
7. a hydroperoxy-fatty-acyl-[lipid] + 18-hydroxyoleate => 9,10-epoxy-18-hydroxystearate + a hydroxy-fatty-acyl-[lipid] (EC 1.11.2.3; RXN-1064)
   no enzyme is linked to this step in the database
   follows step 2
8. 9,10-epoxy-18-hydroxystearate + H2O => 9,10,18-trihydroxystearate (EC 3.3.2; RXN-1065)
   no enzyme is linked to this step in the database
   follows step 6
9. 9,10-epoxystearate + H2O => (9R,10S)-dihydroxystearate (EC 3.3.2; RXN-9806)
   no enzyme is linked to this step in the database
   follows step 5
10. (9R,10S)-dihydroxystearate + dioxygen + a reduced [NADPH-hemoprotein reductase] => 9,10,18-trihydroxystearate + H2O + an oxidized [NADPH-hemoprotein reductase] (EC 1.14.14.80; RXN-9807)
   no enzyme is linked to this step in the database
11. palmitoyl-CoA + H2O => H+ + palmitate + coenzyme A (EC 3.1.2.2; PALMITOYL-COA-HYDROLASE-RXN)
   enzyme: palmitoyl-CoA thioesterase, encoded by THHALV10007689M.G, THHALV10016640M.G, THHALV10010527M.G, THHALV10029128M.G, THHALV10028731M.G, THHALV10004228M.G, THHALV10017006M.G
12. palmitate + dioxygen + a reduced [NADPH-hemoprotein reductase] => 16-hydroxypalmitate + an oxidized [NADPH-hemoprotein reductase] + H2O (EC 1.14.14.80; RXN-16398)
   no enzyme is linked to this step in the database
13. 16-hydroxypalmitate + NADP+ => H+ + 16-oxo-palmitate + NADPH (EC 1.1.1; RXN-9802)
   enzyme: 16-hydroxypalmitate dehydrogenase, encoded by THHALV10015262M.G, THHALV10013065M.G, THHALV10007216M.G, THHALV10015625M.G, THHALV10005870M.G, THHALV10015735M.G, THHALV10018308M.G
14. 16-oxo-palmitate + NADP+ + H2O => 2 H+ + hexadecanedioate + NADPH (EC 1.2.1; RXN-9803)
   no enzyme is linked to this step in the database
15. 16-hydroxypalmitate + coenzyme A + ATP => 16-hydroxypalmitoyl-CoA + diphosphate + AMP (EC 6.2.1.3; RXN-16389)
   no enzyme is linked to this step in the database
   follows step 12
16. 16-hydroxypalmitoyl-CoA + NADPH + dioxygen + H+ => 10,16-dihydroxypalmitoyl-CoA + NADP+ + H2O (EC 1.14.13; RXN-1062)
   no enzyme is linked to this step in the database

Genes (14): THHALV10015262M.G, THHALV10013065M.G, THHALV10007216M.G, THHALV10015625M.G, THHALV10005870M.G, THHALV10015735M.G, THHALV10018308M.G, THHALV10007689M.G, THHALV10016640M.G, THHALV10010527M.G, THHALV10029128M.G, THHALV10028731M.G, THHALV10004228M.G, THHALV10017006M.G

Identifier: PWY-321
Synonyms: cutin monomer biosynthesis
Pathway class: Epidermal Structures; Fatty Acid and Lipid Biosynthesis
Evidence in the reference record: experimental
References: PMID 18440267, 11493698, 17868380, 16404574

Summary (from the reference record of this pathway):
Above-ground epidermal surfaces of vascular plants are covered by a lipophilic layer known as the cuticle. The cuticle functions as a barrier to control the movement of gas, water and solute, as well as plant pathogens. Plant cuticles are composed of cutin and cuticular wax. Cutin is a polymer comprised of cutin monomers that are attached to each other by an ester linkage. Cutin monomers include C16 and C18 fatty acids and their derivatives, and glycerol. Among the fatty acid derivatives, ω-hydroxy-, polyhydroxy-, and epoxy-fatty acids are typical cutin monomers. α,ω-dicarboxylic acids are signatures of suberin (see suberin monomers biosynthesis), and are generally found in trace level in cutin. However, they count for more than 50% of cutin monomers in Arabidopsis. Among the enzymes characterized for the pathway, the Arabidopsis CYP86A8 and CYP94C1 both catalyze ω:-hydroxylation of fatty acids. However they displayed distinct substrate specificities. While, CYP86A8 was capable hydroxylate palmitate and stearate, but not expoxy fatty acids[PMID 11493698], CYP94C1 more effectively metabolized the latter[PMID 17868380]. A CYP P450 activity detected in soybean also had preference towards fatty acid epoxides.
